Anaplerotic Reactions in Brochothrix campestris FSL F6 1037
Subsystem of EMBL GEMs Brochothrix campestris FSL F6 1037, a genome-scale metabolic model of Brochothrix campestris FSL F6 1037. It holds 4 reactions and 5 genes.
The model file names no subsystems; reactions are grouped by the subsystem or pathway that their identifiers have in BiGG, VMH, KEGG or MetaCyc, so a group may be only a fragment of its pathway.

1. Malic enzyme (NAD) (ME1), EC 1.1.1.39
   L-Malate + NAD+ => CO2 + NADH + Pyruvate  (cytosol)
   Genes: WP_035313162.1 or WP_035313920.1

2. Malic enzyme (NADP) (ME2), EC 1.1.1.40
   L-Malate + NADP+ => CO2 + NADPH + Pyruvate  (cytosol)
   Genes: WP_035313162.1

3. Inorganic diphosphatase (PPA), EC 3.6.1.1
   H2O + Diphosphate => H+ + 2 Phosphate  (cytosol)
   Genes: WP_035314160.1 or WP_035314318.1 or WP_035314758.1

4. Inorganic triphosphatase (PPA2), EC 3.6.1.25
   H2O + Inorganic triphosphate => H+ + Phosphate + Diphosphate  (cytosol)
   Genes: WP_035314758.1

Genes: WP_035313162.1, WP_035313920.1, WP_035314160.1, WP_035314318.1, WP_035314758.1